Organism: Duganella flavida. Proteins placed by automatic annotation (unreviewed entries).

Sub-pathway: UMP from uracil
Step 1 of 1: uracil phosphoribosyltransferase (EC 2.4.2.9). Genes: upp (GTP46_25475, A0A6L8KJH2)
  UMP + diphosphate = 5-phospho-alpha-D-ribose 1-diphosphate + uracil [RHEA:13017]

Sub-pathway: UMP from uridine
Step 1 of 1: uridine/cytidine kinase (EC 2.7.1.48). Genes: udk (GTP46_19535, A0A6L8KG97)
  cytidine + ATP = CMP + ADP + H(+) [RHEA:24674]
  uridine + ATP = UMP + ADP + H(+) [RHEA:16825]

Pathway: UMP biosynthesis via salvage pathway (pyrimidine metabolism) in Duganella flavida.
